Organism: Eucalyptus grandis
Source: MapMan bin assignment (MapMan 3, Phytozome 201)

Genes assigned to this bin (2):
- LOC104432639 (selT-like protein)
- LOC104442359 (cadmium-induced protein AS8)

Further genes annotated to more specific terms (60):
- XM_030629909.1
- LOC104438305 (protein SODIUM POTASSIUM ROOT DEFECTIVE 2)
- EUGRSUZ_G00244
- LOC104422496 (metallothionein-like protein type 2)
- LOC104426230 (ferric reduction oxidase 8, mitochondrial)
- LOC104436533 (metallothionein-like protein type 2)
- XM_030628776.1
- EUGRSUZ_K02961
- LOC104436619 (protein SODIUM POTASSIUM ROOT DEFECTIVE 2)
- LOC104426470 (uncharacterized LOC104426470)
- LOC104454419 (ferritin-3, chloroplastic)
- LOC104423761 (1,2-dihydroxy-3-keto-5-methylthiopentene dioxygenase 2)
- LOC104456630 (heavy metal-associated isoprenylated plant protein 24)
- LOC104434108 (ferric reduction oxidase 7, chloroplastic)
- EUGRSUZ_B01892
- LOC104418731 (ferric reduction oxidase 7, chloroplastic)
- EUGRSUZ_H00438
- LOC104414890 (heavy metal-associated isoprenylated plant protein 32)
- EUGRSUZ_L01652
- LOC104423691 (1,2-dihydroxy-3-keto-5-methylthiopentene dioxygenase 2)
- EUGRSUZ_K00045
- EUGRSUZ_C04124
- LOC104445004 (heavy metal-associated isoprenylated plant protein 28)
- LOC104419042 (metallothionein-like protein 4B)
- EUGRSUZ_L01653
- EUGRSUZ_G00245
- EUGRSUZ_A02749
- LOC104421725 (copper transport protein ATX1)
- LOC104432775 (protein SODIUM POTASSIUM ROOT DEFECTIVE 3)
- LOC104434028 (heavy metal-associated isoprenylated plant protein 28)
- LOC104436265 (protein SODIUM POTASSIUM ROOT DEFECTIVE 2)
- LOC104428248 (nicotianamine synthase)
- LOC104454107 (copper transport protein ATX1)
- LOC104418726 (ferric reduction oxidase 6)
- LOC104433052 (vacuolar iron transporter 1-like)
- LOC104443418 (ferric reduction oxidase 2)
- LOC104418729 (ferric reduction oxidase 7, chloroplastic)
- LOC104449165 (protein CutA, chloroplastic)
- LOC104416196 (glutathione gamma-glutamylcysteinyltransferase 2)
- LOC104426504 (hypothetical protein)
- LOC104440902 (heavy metal-associated isoprenylated plant protein 45)
- LOC104418730 (ferric reduction oxidase 7, chloroplastic)
- LOC104415402 (ferric reduction oxidase 2)
- LOC104443420 (ferric reduction oxidase 2)
- XM_030650911.1
- LOC104453728 (heavy metal-associated isoprenylated plant protein 20)
- LOC104420857 (heavy metal-associated isoprenylated plant protein 35)
- LOC104441307 (heavy metal-associated isoprenylated plant protein 4)
- XM_030624118.1
- EUGRSUZ_L02831
- LOC104436112 (protein ALUMINUM SENSITIVE 3)
- LOC104415580 (heavy metal-associated isoprenylated plant protein 36)
- XM_030642428.1
- LOC104456288 (glutathione gamma-glutamylcysteinyltransferase 1)
- EUGRSUZ_G01861
- LOC120294896 (cytochrome c oxidase copper chaperone 2-like)
- LOC104414670 (nicotianamine synthase)
- XM_030641290.1
- LOC104414755 (1,2-dihydroxy-3-keto-5-methylthiopentene dioxygenase 2)
- LOC104418727 (ferric reduction oxidase 7, chloroplastic)

MapMan bin: metal handling
Identifier: 15
Child terms with annotated genes: metal handling > acquisition (13); metal handling > binding, chelation and storage (39); metal handling > regulation (8)
